tRNA modification in Kerstersia gyiorum SWMUKG01

Genome GCF_004551665.1 (Betaproteobacteria); 34 of 67 orthologous groups present.

- DusA, tRNA-dihydrouridine synthase (COG0042; EC 1.3.1.91): EHF36_RS03640 (WP_134838095.1, 341 aa), EHF36_RS05640 (WP_130486818.1, 324 aa)
- MiaA, tRNA A37 N6-isopentenylltransferase MiaA (COG0324; EC 2.5.1.75): EHF36_RS06420 (WP_134838292.1, 327 aa)
- MiaB, tRNA A37 methylthiotransferase MiaB (COG0621; EC 2.8.4.3): EHF36_RS14500 (WP_068367061.1, 492 aa)
- TsaB, tRNA A37 threonylcarbamoyladenosine modification protein TsaB (COG1214): EHF36_RS14035 (WP_134838795.1, 410 aa)
- TsaC, tRNA A37 threonylcarbamoyladenosine synthetase subunit TsaC/SUA5/YrdC (COG0009; EC 2.7.7.87): EHF36_RS02775 (WP_130487694.1, 347 aa), EHF36_RS13130 (WP_130486628.1, 209 aa)
- TsaD, tRNA A37 threonylcarbamoyltransferase TsaD (COG0533; EC 2.3.1.234): EHF36_RS09080 (WP_068370014.1, 350 aa)
- TsaE, tRNA A37 threonylcarbamoyladenosine biosynthesis protein TsaE (COG0802): EHF36_RS06435 (WP_134838293.1, 171 aa)
- TcdA, tRNA A37 threonylcarbamoyladenosine dehydratase (COG1179): EHF36_RS02820 (WP_134838047.1, 287 aa)
- Bud32, tRNA A37 threonylcarbamoyltransferase component Bud32 (COG3642): EHF36_RS02530 (WP_068374453.1, 272 aa), EHF36_RS11310 (WP_238591439.1, 245 aa)
- TrmB, tRNA G46 N7-methylase TrmB (COG0220; EC 2.1.1.33): EHF36_RS02145 (WP_238591378.1, 227 aa)
- TrmD, tRNA G37 N-methylase TrmD (COG0336; EC 2.1.1.228): EHF36_RS06795 (WP_134838319.1, 253 aa)
- MnmA, tRNA U34 2-thiouridine synthase MnmA/TrmU, contains the PP-loop ATPase domain (COG0482; EC 2.8.1.13): EHF36_RS05070 (WP_068373882.1, 373 aa)
- MnmE, tRNA U34 5-carboxymethylaminomethyl modifying GTPase MnmE/TrmE (COG0486): EHF36_RS00380 (WP_134837907.1, 475 aa)
- MnmG, tRNA U34 5-carboxymethylaminomethyl modifying enzyme MnmG/GidA (COG0445): EHF36_RS17275 (WP_068373475.1, 639 aa)
- PcnB, tRNA nucleotidyltransferase/poly(A) polymerase (COG0617; EC 2.7.7.72): EHF36_RS06395 (WP_068368666.1, 457 aa), EHF36_RS15670 (WP_068367449.1, 374 aa)
- QueA, S-adenosylmethionine:tRNA-ribosyltransferase-isomerase (queuine synthetase) (COG0809; EC 2.4.99.17): EHF36_RS14470 (WP_068367044.1, 350 aa)
- QueC, 7-cyano-7-deazaguanine synthase (queuosine biosynthesis) (COG0603; EC 6.3.4.20): EHF36_RS17120 (WP_134838947.1, 239 aa)
- QueFC, NADPH-dependent 7-cyano-7-deazaguanine reductase QueF, C-terminal domain (COG0780; EC 1.7.1.13): EHF36_RS11565 (WP_134838648.1, 279 aa)
- SpoU, tRNA G18 (ribose-2'-O)-methylase SpoU (COG0566; EC 2.1.1.34): EHF36_RS08640 (WP_127774222.1, 259 aa), EHF36_RS09260 (WP_068369651.1, 247 aa)
- TadA, tRNA(Arg) A34 adenosine deaminase TadA (COG0590; EC 3.5.4.33): EHF36_RS09110 (WP_134838449.1, 178 aa)
- RluF, tRNA(Tyr)-35 pseudouridylate synthase RluF (COG1187): EHF36_RS05335 (WP_134838218.1, 586 aa), EHF36_RS08975 (WP_130487519.1, 251 aa)
- Tgt, Queuine/archaeosine tRNA-ribosyltransferase (COG0343; EC 2.4.2.29): EHF36_RS14475 (WP_130486557.1, 378 aa)
- TilS, tRNA(Ile)-lysidine synthase TilS/MesJ or tRNA-C32 2-thiocytidine synthase TtcA (COG0037; EC 6.3.4.19;EC 2.8.1.-): EHF36_RS01480 (WP_083969602.1, 350 aa), EHF36_RS12040 (WP_130486710.1, 341 aa)
- Trm4, tRNA-C34 or C48 C5-methylase Trm4/Trm9 (COG0144; EC:2.1.1.229;EC 2.1.1.-): EHF36_RS01165 (WP_134837948.1, 442 aa), EHF36_RS07635 (WP_238591327.1, 414 aa)
- Trm7, tRNA-C32/G34 (ribose-2'-O)-methylase Trm7 (COG0293; EC 2.1.1.205): EHF36_RS11685 (WP_068370230.1, 211 aa)
- TrmA, tRNA/tmRNA/rRNA uracil-C5-methylase, TrmA/RlmC/RlmD family (COG2265; EC 2.1.1.35;EC 2.1.1.189;EC 2.1.1.190): EHF36_RS09050 (WP_127774323.1, 435 aa), EHF36_RS16065 (WP_068367578.1, 362 aa)
- TrmJ, tRNA-C32,U32 (ribose-2'-O)-methylase TrmJ or a related methyltransferase (COG0565; EC 2.1.1.200): EHF36_RS12090 (WP_127774778.1, 259 aa)
- Dcm, tRNA-C38 C5-methylase DNMT2/TRDMT1 (COG0270; EC 2.1.1.204): EHF36_RS01945 (WP_167731824.1, 328 aa), EHF36_RS10395 (WP_134838570.1, 511 aa)
- CmoM, tRNA-U34 5-carboxymethoxyuridine methylase CmoM (COG2227; EC:2.1.1.-): EHF36_RS10450 (WP_127774549.1, 291 aa), EHF36_RS12665 (WP_134838728.1, 242 aa)
- TapT, tRNA-U47 aminocarboxypropyltransferase TapT (COG1187; EC:2.5.1.25): EHF36_RS05335 (WP_134838218.1, 586 aa), EHF36_RS08975 (WP_130487519.1, 251 aa)
- TrmL, tRNA(Leu) C34 or U34 (ribose-2'-O)-methylase TrmL, contains SPOUT domain (COG0219; EC 2.1.1.207): EHF36_RS01205 (WP_068372605.1, 157 aa)
- TrmN6, tRNA1(Val) A37 N6-methylase TrmN6 (COG4123; EC 2.1.1.223): EHF36_RS03820 (WP_240733287.1, 256 aa), EHF36_RS12265 (WP_167731899.1, 342 aa)
- TruA, tRNA-U38,U39,U40 pseudouridine synthase TruA (COG0101; EC 5.4.99.12): EHF36_RS05690 (WP_134838239.1, 302 aa)
- TruB, tRNA-U55 pseudouridine synthase TruB (COG0130; EC 5.4.99.25): EHF36_RS05360 (WP_068369151.1, 246 aa)
Not found in this genome: MiaE (COG4445), Pcc1 (COG2892), Trm11 (COG1041), MnmC (COG4121), QueD (COG0720), QueE (COG0602), QueG (COG1600), CCA1 (COG1746), Cgi121 (COG1617), Gcd14 (COG2519), Pus10 (COG1258), SEN2 (COG1676), SelU (COG2603), Tan1 (COG1818), Thg1 (COG4021), TiaS (COG1571), TmcA (COG1444), TmcAL (COG1323), Trl1 (COG5324), Trm5 (COG2520), TrmFO (COG1206), CmoB (COG0500), TrmK (COG2384), TrmO (COG1720), TrmR (COG4122), TrmY (COG1901), Trm1 (COG1867), Trm10 (COG2419), Trm14 (COG0116), TruD (COG0585), Tyw1 (COG0731), Tyw3 (COG1590),  (COG2117)
